A KEGG organism pathway
Organism: Folsomia candida (Eukaryotes > Animals > other Arthropods > Springtails)
Projected from a reference pathway through KEGG orthologs, so not all of it need apply to this organism.

Reaction sequence 1 (genes listed for only part of it)
1. Keratan sulfate => (Gal)2 (GlcNAc)2 (S)3. Reaction R07805. No gene is listed for this step.
2. (Gal)2 (GlcNAc)2 (S)3 => (Gal)2 (GlcNAc)2 (S)2. Reaction R07806. No gene is listed for this step.
3. (Gal)2 (GlcNAc)2 (S)2 => (Gal)1 (GlcNAc)2 (S)2. G01977 + H2O <=> G13073 + D-Galactose (R07807, EC 3.2.1.23). Catalysed by beta-galactosidase: 110859761.
4. (Gal)1 (GlcNAc)2 (S)2 => (Gal)1 (GlcNAc)2 (S)1. Reaction R07808. No gene is listed for this step.
5. (Gal)1 (GlcNAc)2 (S)1 => (Gal)1 (GlcNAc)1 (S)1. G13074 + H2O <=> G01391 + N-Acetyl-D-glucosamine (R07809, EC 3.2.1.52). Catalysed by hexosaminidase: 110845680, 110845814, 110846406, 110846442, 110847372, 110848300, 110849162, 110851326, 110854290, 110858173, 110858257, 110858704, 110858770, 110863594.
* Alternative to steps 4-5: (Gal)1 (GlcNAc)2 (S)2 => (Gal)1 (GlcNAc)1 (S)1. G13073 + H2O <=> G01391 + N-Acetyl-D-glucosamine 6-sulfate (R07810, EC 3.2.1.52). Catalysed by hexosaminidase: 110845680, 110845814, 110846406, 110846442, 110847372, 110848300, 110849162, 110851326, 110854290, 110858173, 110858257, 110858704, 110858770, 110863594.

Further reactions
* Heparan sulfate <=> (GlcA)2 (GlcN)1 (GlcNAc)1 (LIdoA)1 (S)4. Heparan sulfate + H2O <=> Heparan sulfate + G13034 (R07811, EC 3.2.1.166). Catalysed by heparanase: 110856956.
* (GlcA)2 (GlcN)1 (GlcNAc)1 (S)2 => (GlcA)2 (GlcNAc)2 (S)2. Acetyl-CoA + G13037 <=> CoA + G13038 (R07815, EC 2.3.1.78). Catalysed by heparan-alpha-glucosaminide N-acetyltransferase: 110851771, 110852738, 110852791.
* (GlcA)2 (GlcNAc)2 (S)2 => (GlcA)2 (GlcNAc)1 (S)2. G13038 + H2O <=> G13039 + N-Acetyl-D-glucosamine (R07816, EC 3.2.1.50). Catalysed by alpha-N-acetylglucosaminidase: Naglu (110847324).
* (GlcA)2 (GlcNAc)1 (S)1 => (GlcA)1 (GlcNAc)1 (S)1. G13040 + H2O <=> G09660 + D-Glucuronate (R07818, EC 3.2.1.31). Catalysed by beta-glucuronidase: 110844517, 110853054, 110863041.
* (GalNAc)2 (GlcA)1 (S)2 => (GalNAc)2 (GlcA)1 (S)1. G12336 + H2O <=> G13043 + Sulfate (R07823, EC 3.1.6.12). Catalysed by arylsulfatase B: 110845904.
* (GlcA)2 (GlcNAc)2 => (GlcA)1 (GlcNAc)2. G00526 + H2O <=> G00711 + D-Glucuronate (R10830, EC 3.2.1.31). Catalysed by beta-glucuronidase: 110844517, 110853054, 110863041.

This pathway is Glycosaminoglycan degradation - Folsomia candida.
KEGG pathway fcd00531
Class: Metabolism > Glycan biosynthesis and metabolism
